Organism: Anaerostipes caccae L1-92. Proteins placed by automatic annotation (unreviewed entries).

Member: ribonucleoside-diphosphate reductase (EC 1.17.4.1). Genes: ANACAC_03085 (B0MHX3), ANACAC_03086 (B0MHX4)
  a 2'-deoxyribonucleoside 5'-diphosphate + [thioredoxin]-disulfide + H2O = a ribonucleoside 5'-diphosphate + [thioredoxin]-dithiol [RHEA:23252]

Pathway: DNA replication (genetic information processing) in Anaerostipes caccae L1-92.
